MapMan bin: RNA biosynthesis > transcriptional regulation > transcriptional co-activator (P15)
Species: Allium sativum
Database: MapMan bin assignment (PLAZA 5.0)
Identifier: 15.5.53
Parent bin: RNA biosynthesis > transcriptional regulation

Genes assigned to this bin (5):
- Asa6G01326
- Asa6G03987
- Asa0G00431
- Asa5G04479
- Asa7G00418
